Pathway: Lysine degradation - Glycocaulis alkaliphilus
KEGG pathway gak00310
Organism: Glycocaulis alkaliphilus (Prokaryotes > Bacteria > Alphaproteobacteria > Glycocaulis)
Projected from a reference pathway through KEGG orthologs, so not all of it need apply to this organism.
Only part of this genome's gene assignments is listed here.
Class: Metabolism > Amino acid metabolism

Reactions:
* 5-Oxopentanoate <=> Glutarate. 5-Oxopentanoate + NAD+ + H2O <=> Glutarate + NADH + H+ (R02401, EC 1.2.1.20). Catalysed by succinate-semialdehyde dehydrogenase / glutarate-semialdehyde dehydrogenase: X907_2472.
* Glutarate => Glutaryl-CoA. Glutarate + Succinyl-CoA <=> Glutaryl-CoA + Succinate (R13035, EC 2.8.3.-). Catalysed by glutaryl-CoA transferase: X907_1245.
* Glutaryl-CoA => Crotonoyl-CoA. Glutaryl-CoA + Electron-transferring flavoprotein <=> Crotonoyl-CoA + Reduced electron-transferring flavoprotein + CO2 (R02488, EC 1.3.8.6). Catalysed by glutaryl-CoA dehydrogenase: X907_0760, X907_2008.
* Crotonoyl-CoA => (S)-3-Hydroxybutanoyl-CoA. (S)-3-Hydroxybutanoyl-CoA <=> Crotonoyl-CoA + H2O (R03026, EC 4.2.1.17). Catalysed by enoyl-CoA hydratase: X907_0612; 3-hydroxyacyl-CoA dehydrogenase / enoyl-CoA hydratase / 3-hydroxybutyryl-CoA epimerase: X907_2246.
* (S)-3-Hydroxybutanoyl-CoA <=> Acetoacetyl-CoA. (S)-3-Hydroxybutanoyl-CoA + NAD+ <=> Acetoacetyl-CoA + NADH + H+ (R01975, EC 1.1.1.35). Catalysed by 3-hydroxyacyl-CoA dehydrogenase / enoyl-CoA hydratase / 3-hydroxybutyryl-CoA epimerase: X907_2246.
* Acetoacetyl-CoA => Acetyl-CoA. 2 Acetyl-CoA <=> CoA + Acetoacetyl-CoA (R00238, EC 2.3.1.16, 2.3.1.9). Catalysed by acetyl-CoA C-acetyltransferase: X907_0700, X907_1240, X907_1241, X907_2247, X907_2368.
* L-2-Aminoadipate 6-semialdehyde <=> L-2-Aminoadipate (R13037). Catalysed by L-aminoadipate-semialdehyde dehydrogenase: X907_1618.
* [Dihydrolipoyllysine-residue succinyltransferase] S-glutaryldihydrolipoyllysine => Glutaryl-CoA. Glutaryl-CoA + Enzyme N6-(dihydrolipoyl)lysine <=> CoA + [Dihydrolipoyllysine-residue succinyltransferase] S-glutaryldihydrolipoyllysine (R02571, EC 2.3.1.61). Catalysed by 2-oxoglutarate dehydrogenase E2 component (dihydrolipoamide succinyltransferase): X907_2800.
* Enzyme N6-(dihydrolipoyl)lysine => Enzyme N6-(lipoyl)lysine. Enzyme N6-(dihydrolipoyl)lysine + NAD+ <=> Enzyme N6-(lipoyl)lysine + NADH + H+ (R07618, EC 1.8.1.4). Catalysed by dihydrolipoyl dehydrogenase: X907_1735, X907_2526, X907_2802.
* (S)-5-Amino-3-oxohexanoic acid => Acetoacetate + L-3-Aminobutyryl-CoA. (S)-5-Amino-3-oxohexanoic acid + Acetyl-CoA <=> L-3-Aminobutyryl-CoA + Acetoacetate (R10564, EC 2.3.1.247). Catalysed by 3-keto-5-aminohexanoate cleavage enzyme: X907_0623.
* D-Lysine <=> 6-Amino-2-oxohexanoate. D-Lysine + 2-Oxo acid <=> 6-Amino-2-oxohexanoate + D-Amino acid (R02851, EC 2.6.1.21). Catalysed by D-alanine transaminase: X907_1501.
* 4-Trimethylammoniobutanal => 4-Trimethylammoniobutanoate. 4-Trimethylammoniobutanal + NAD+ + H2O <=> 4-Trimethylammoniobutanoate + NADH + H+ (R03283, EC 1.2.1.3). Catalysed by aldehyde dehydrogenase (NAD+): X907_1564.
